NPS
Organism: Pan troglodytes

Receptors in cell-cell communication lists:
- NPSR1: listed by ConnectomeDB2025; inferred from the human pair; PMID 15312648